Organism: Gonapodya prolifera JEL478. Proteins placed by automatic annotation (unreviewed entries).

Other members. Genes: M427DRAFT_505761 (A0A139A326)

Pathway: siroheme biosynthesis (porphyrin-containing compound metabolism) in Gonapodya prolifera JEL478.
